Organism: Triticum turgidum
Source: MapMan bin assignment (PLAZA 5.0)

Genes assigned to this bin (2):
- TRITD1Av1G089150
- TRITD1Bv1G091280

MapMan bin: RNA biosynthesis > organelle machinery > RNA polymerase activities > plastid-encoded RNA polymerase (PEP) complex > essential co-factor components > component PAP1/TAC3
Identifier: 15.6.1.2.2.1
Parent bin: RNA biosynthesis > organelle machinery > RNA polymerase activities > plastid-encoded RNA polymerase (PEP) complex > essential co-factor components
